Histidine metabolism in Pseudacidovorax intermedius NS331
Subsystem of EMBL GEMs Pseudacidovorax intermedius NS331, a genome-scale metabolic model of Pseudacidovorax intermedius NS331. It holds 15 reactions and 17 genes.
The model file names no subsystems; reactions are grouped by the subsystem or pathway that their identifiers have in BiGG, VMH, KEGG or MetaCyc, so a group may be only a fragment of its pathway.

1. Phosphoribosylpyrophosphate synthetase (PRPPS), EC 2.7.6.1
   ATP + Alpha-D-Ribose 5-phosphate ⇌ AMP + H+ + 5-Phospho-alpha-D-ribose 1-diphosphate  (cytosol)
   Genes: WP_058640618.1

2. ATP phosphoribosyltransferase (ATPPRT), EC 2.4.2.17
   ATP + 5-Phospho-alpha-D-ribose 1-diphosphate → Diphosphate + 1-(5-Phosphoribosyl)-ATP  (cytosol)
   Genes: WP_058640435.1

3. Phosphoribosyl-ATP pyrophosphatase (PRATPP), EC 3.6.1.31
   H2O + 1-(5-Phosphoribosyl)-ATP → H+ + Diphosphate + 1-(5-Phosphoribosyl)-AMP  (cytosol)
   Genes: WP_058640420.1

4. Phosphoribosyl-AMP cyclohydrolase (PRAMPC), EC 3.5.4.19
   H2O + 1-(5-Phosphoribosyl)-AMP → 1-(5-Phosphoribosyl)-5-[(5-phosphoribosylamino)methylideneamino]imidazole-4-carboxamide  (cytosol)
   Genes: WP_058640421.1

5. 1-(5-phosphoribosyl)-5-[(5-phosphoribosylamino)methylideneamino)imidazole-4-carboxamide isomerase (PRMICI), EC 5.3.1.16
   1-(5-Phosphoribosyl)-5-[(5-phosphoribosylamino)methylideneamino]imidazole-4-carboxamide ⇌ 5-[(5-phospho-1-deoxyribulos-1-ylamino)methylideneamino]-1-(5-phosphoribosyl)imidazole-4-carboxamide  (cytosol)
   Genes: WP_058640429.1

6. Imidazole-glycerol-3-phosphate synthase (IG3PS), EC 4.1.3.-
   L-Glutamine + 5-[(5-phospho-1-deoxyribulos-1-ylamino)methylideneamino]-1-(5-phosphoribosyl)imidazole-4-carboxamide → 5-Amino-1-(5-Phospho-D-ribosyl)imidazole-4-carboxamide + D-erythro-1-(Imidazol-4-yl)glycerol 3-phosphate + L-Glutamate + H+  (cytosol)
   Genes: WP_058640427.1 and WP_082702213.1

7. Imidazoleglycerol-phosphate dehydratase (IGPDH), EC 4.2.1.19
   D-erythro-1-(Imidazol-4-yl)glycerol 3-phosphate → H2O + 3-(Imidazol-4-yl)-2-oxopropyl phosphate  (cytosol)
   Genes: WP_058640431.1

8. Histidinol-phosphate transaminase (HSTPT), EC 2.6.1.9
   L-Glutamate + 3-(Imidazol-4-yl)-2-oxopropyl phosphate → 2-Oxoglutarate + L-Histidinol phosphate  (cytosol)
   Genes: WP_058640058.1 or WP_058640432.1

9. Histidinol-phosphatase (HISTP), EC 3.1.3.15
   H2O + L-Histidinol phosphate → L-Histidinol + Phosphate  (cytosol)
   Genes: WP_058644522.1

10. Histidinol dehydrogenase (HISTD), EC 1.1.1.23
   H2O + L-Histidinol + 2 NAD+ → 3 H+ + L-Histidine + 2 NADH  (cytosol)
   Genes: WP_058640434.1

11. Histidase r (HISDr), EC 4.3.1.3
   L-Histidine → Ammonium + Urocanate  (cytosol)
   Genes: WP_058643129.1

12. Urocanase (URCN), EC 4.2.1.49
   H2O + Urocanate → 4-Imidazolone-5-propanoate  (cytosol)
   Genes: WP_058643128.1

13. Imidazolonepropionase (IZPN), EC 3.5.2.7
   H2O + 4-Imidazolone-5-propanoate → H+ + N-Formimidoyl-L-glutamate  (cytosol)
   Genes: WP_058643122.1

14. FORGLUIH, EC 3.5.3.13
   2 H+ + H2O + N-Formimidoyl-L-glutamate → Ammonia + N-Formyl-L-glutamate  (cytosol)
   Genes: WP_058643121.1

15. N-Formyl-L-glutamate amidohydrolase (NFORGLUAH), EC 3.5.1.68
   H2O + N-Formyl-L-glutamate → Formate + L-Glutamate + 2 H+  (cytosol)
   Genes: WP_058643120.1

Genes: WP_058640435.1, WP_058643121.1, WP_058643129.1, WP_058640434.1, WP_058644522.1, WP_058640058.1, WP_058640432.1, WP_058640427.1, WP_082702213.1, WP_058640431.1, WP_058643122.1, WP_058643120.1, WP_058640421.1, WP_058640420.1, WP_058640429.1, WP_058640618.1, WP_058643128.1